Pinene, camphor and geraniol degradation - Geminocystis sp. NIES-3708
KEGG pathway gee00907
Organism: Geminocystis sp. NIES-3708 (Prokaryotes > Bacteria > Cyanobacteriota > Geminocystis)
The steps and any description are KEGG's general ones. This genome's genes are matched to them by orthology.
Class: Metabolism > Metabolism of terpenoids and polyketides

Reactions
- Geraniol => Geranial. Geraniol + NADP+ <=> Geranial + NADPH + H+ (R03581, EC 1.1.1.183). Catalysed by alcohol/geraniol dehydrogenase (NADP+): GM3708_618.
- Nerol => cis-Citral. Nerol + NADP+ <=> cis-Citral + NADPH + H+ (R08083, EC 1.1.1.183). Catalysed by alcohol/geraniol dehydrogenase (NADP+): GM3708_618.
